Gluconeogenesis in Emticicia oligotrophica DSM 17448

Genome GCF_000263195.1 (Bacteroidota); 4 of 6 orthologous groups present.

- PpsA, Phosphoenolpyruvate synthase/pyruvate phosphate dikinase (COG0574; EC 2.7.9.1;EC 2.7.9.2): EMTOL_RS14560 (WP_015030069.1, 356 aa), EMTOL_RS14565 (WP_015030070.1, 603 aa)
  pyruvate + phosphate + ATP = phosphoenolpyruvate + AMP + diphosphate + H(+); pyruvate + ATP + H2O = phosphoenolpyruvate + AMP + phosphate + 2 H(+)
- PckA, Phosphoenolpyruvate carboxykinase, ATP-dependent (COG1866; EC 4.1.1.49): EMTOL_RS14425 (WP_015030042.1, 528 aa)
  oxaloacetate + ATP = phosphoenolpyruvate + ADP + CO2
- Fbp, Fructose-1,6-bisphosphatase (COG0158; EC 3.1.3.11): EMTOL_RS14420 (WP_015030041.1, 330 aa)
  beta-D-fructose 1,6-bisphosphate + H2O = beta-D-fructose 6-phosphate + phosphate
- SuhB, Archaeal fructose-1,6-bisphosphatase (COG0483; EC 3.1.3.11): EMTOL_RS00520 (WP_015027297.1, 262 aa)
  beta-D-fructose 1,6-bisphosphate + H2O = beta-D-fructose 6-phosphate + phosphate
Not found in this genome: PckG (COG1274), FbpC (COG3855)
